Menaquinone biosynthesis in Marinococcus luteus

Class: Quinol/quinone metabolism. Proteins placed by automatic annotation (unreviewed entries).

Sub-pathway: menaquinol from 1,4-dihydroxy-2-naphthoate
Step 2 of 2: demethylmenaquinone methyltransferase (EC 2.1.1.163). Genes: menG (SAMN05421781_0706, A0A1H2RDH3)
  a 2-demethylmenaquinol + S-adenosyl-L-methionine = a menaquinol + S-adenosyl-L-homocysteine + H(+) [RHEA:42640]

Not placed at a step:
Member: futalosine hydrolase (EC 3.2.2.26). Genes: mqnB (SAMN05421781_1784, A0A1H2ULQ0)
  futalosine + H2O = dehypoxanthine futalosine + hypoxanthine [RHEA:25904]
Member: aminodeoxyfutalosine synthase (EC 2.5.1.120). Genes: mqnE (SAMN05421781_2803, A0A1H2XL89)
  3-[(1-carboxyvinyl)-oxy]benzoate + S-adenosyl-L-methionine + H2O = 6-amino-6-deoxyfutalosine + hydrogencarbonate + L-methionine + H(+) [RHEA:33075]
Member: cyclic dehypoxanthinyl futalosine synthase (EC 1.21.98.1). Genes: mqnC (SAMN05421781_2151, A0A1H2VLU2)
  dehypoxanthine futalosine + S-adenosyl-L-methionine = cyclic dehypoxanthinylfutalosinate + 5'-deoxyadenosine + L-methionine + H(+) [RHEA:33083]
Member: 5,8-dihydroxy-2-naphthoate synthase (EC 4.1.99.29). Genes: mqnD (SAMN05421781_1783, A0A1H2ULS4)
  cyclic dehypoxanthinylfutalosinate = 1,4-dihydroxy-6-naphthoate + dihydroxyacetone [RHEA:33087]
Member: chorismate dehydratase (EC 4.2.1.151). Genes: mqnA (SAMN05421781_0704, A0A1H2RCN7)
  chorismate = 3-[(1-carboxyvinyl)-oxy]benzoate + H2O [RHEA:40051]
Other members. Genes: SAMN05421781_1948 (A0A1H2V6F6)
